NAD(+) biosynthesis in Brettanomyces nanus

Class: Cofactor biosynthesis. Proteins placed by automatic annotation (unreviewed entries).

Sub-pathway: nicotinate D-ribonucleotide from nicotinate
Step 1 of 1: nicotinate phosphoribosyltransferase (EC 6.3.4.21). Genes: FOA43_003268 (A0A875S7G3)
  5-phospho-alpha-D-ribose 1-diphosphate + nicotinate + ATP + H2O = nicotinate beta-D-ribonucleotide + ADP + phosphate + diphosphate [RHEA:36163]

Sub-pathway: quinolinate from L-kynurenine
Step 1 of 3: kynurenine 3-monooxygenase (EC 1.14.13.9). Genes: BNA4 (FOA43_003351, A0A875S6M9)
  L-kynurenine + NADPH + O2 + H(+) = 3-hydroxy-L-kynurenine + NADP(+) + H2O [RHEA:20545]
Step 2 of 3: kynureninase (EC 3.7.1.3). Genes: BNA5 (FOA43_002336, A0A875S0S1)
  3-hydroxy-L-kynurenine + H2O = 3-hydroxyanthranilate + L-alanine + H(+) [RHEA:25143]
  L-kynurenine + H2O = anthranilate + L-alanine + H(+) [RHEA:16813]

Sub-pathway: nicotinate D-ribonucleotide from quinolinate
Step 1 of 1: nicotinate-nucleotide diphosphorylase (carboxylating) (EC 2.4.2.19). Genes: BNA6 (FOA43_004386, A0A875SB64)
  nicotinate beta-D-ribonucleotide + CO2 + diphosphate = quinolinate + 5-phospho-alpha-D-ribose 1-diphosphate + 2 H(+) [RHEA:12733]

Sub-pathway: deamido-NAD(+) from nicotinate D-ribonucleotide
Step 1 of 1: nicotinate-nucleotide adenylyltransferase (EC 2.7.7.18); nicotinamide-nucleotide adenylyltransferase (EC 2.7.7.1). Genes: NMA1 (FOA43_002677, A0A875S867)
  nicotinate beta-D-ribonucleotide + ATP + H(+) = deamido-NAD(+) + diphosphate [RHEA:22860]
  beta-nicotinamide D-ribonucleotide + ATP + H(+) = diphosphate + NAD(+) [RHEA:21360]

Sub-pathway: NAD(+) from deamido-NAD(+) (L-Gln route)
Step 1 of 1: NAD(+) synthase (glutamine-hydrolyzing) (EC 6.3.5.1). Genes: QNS1 (FOA43_000711, A0A875RW63)
  deamido-NAD(+) + L-glutamine + ATP + H2O = L-glutamate + AMP + diphosphate + NAD(+) + H(+) [RHEA:24384]
